Organism: Hypocryptadius cinnamomeus. Proteins placed by automatic annotation (unreviewed entries).

Member: succinate-semialdehyde dehydrogenase (NAD(+)) (EC 1.2.1.24); succinate-semialdehyde dehydrogenase [NAD(P)(+)] (EC 1.2.1.16). Genes: Aldh5a1 (HYPCIN_R07570, A0A7L2PLA5)
  succinate semialdehyde + NAD(+) + H2O = succinate + NADH + 2 H(+) [RHEA:13217]

Pathway: 4-aminobutanoate degradation (amino-acid degradation) in Hypocryptadius cinnamomeus.
